Carbon fixation pathways in prokaryotes - Mucilaginibacter empetricola
KEGG pathway memp00720
Organism: Mucilaginibacter empetricola (Prokaryotes > Bacteria > Bacteroidota > Mucilaginibacter)
Genes are placed on KEGG's reference pathway by orthology. The organism may not use every step.
Only part of this genome's gene assignments is listed here.
Class: Metabolism > Energy metabolism

[Reactions]
* Acetyl-CoA => Malonyl-CoA. ATP + Acetyl-CoA + HCO3- <=> ADP + Orthophosphate + Malonyl-CoA (R00742, EC 6.4.1.2). Catalysed by acetyl-CoA carboxylase, biotin carboxylase subunit: accC (HDF24_07665); acetyl-CoA carboxylase carboxyl transferase subunit beta: accD (HDF24_12485).
* Fumarate <=> (S)-Malate. (S)-Malate <=> Fumarate + H2O (R01082, EC 4.2.1.2). Catalysed by fumarate hydratase, class II: fumC (HDF24_07280).
* Succinate => Succinyl-CoA. ATP + Succinate + CoA <=> ADP + Orthophosphate + Succinyl-CoA (R00405, EC 6.2.1.5). Catalysed by succinyl-CoA synthetase alpha subunit: sucD (HDF24_10490); succinyl-CoA synthetase beta subunit: sucC (HDF24_20715).
* Acetate => Acetyl-CoA. ATP + Acetate + CoA <=> AMP + Diphosphate + Acetyl-CoA (R00235, EC 6.2.1.1). Catalysed by acetyl-CoA synthetase: acs (HDF24_05755).
